# TGF-beta signaling pathway - Homarus americanus (American lobster)
KEGG pathway hame04350
Organism: Homarus americanus (American lobster) (Eukaryotes > Animals > other Arthropods > Crustaceans)
Projected from a reference pathway through KEGG orthologs, so not all of it need apply to this organism.
Class: Environmental Information Processing > Signal transduction

The transforming growth factor-beta (TGF-beta) family members, which include TGF-betas, activins and bone morphogenetic proteins (BMPs), are structurally related secreted cytokines found in species ranging from worms and insects to mammals. A wide spectrum of cellular functions such as proliferation, apoptosis, differentiation and migration are regulated by TGF-beta family members. TGF-beta family member binds to the Type II receptor and recruits Type I, whereby Type II receptor phosphorylates and activates Type I. The Type I receptor, in turn, phosphorylates receptor-activated Smads ( R-Smads: Smad1, Smad2, Smad3, Smad5, and Smad8). Once phosphorylated, R-Smads associate with the co-mediator Smad, Smad4, and the heteromeric complex then translocates into the nucleus. In the nucleus, Smad complexes activate specific genes through cooperative interactions with other DNA-binding and coactivator (or co-repressor) proteins.

Interactions and regulation (reference wiring, genes placed by orthology):
Key: -> activation, -| inhibition, => induced expression, =| repressed expression, --- binding, -+- dissociation, ..> indirect effect, -/- lost interaction, ... state change.
dpp/121856318 [BMP2] -> tkv/sax
tkv/sax -> Mad (phosphorylation)
tkv/sax --- 121870633 [BMPR2]/121859680 [ACVR2A]/121878057 [ACVR2A]; fra
121872755 [INHBB]/121878748 [INHBB] -> tkv/sax
121862399 [NBL1] -| dpp/121856318 [BMP2]/121869395 [BMP7]
dpp/121856318 [BMP2]/121869395 [BMP7] -> 121870633 [BMPR2]
121868752 [CHRD] -| dpp/121856318 [BMP2]/121869395 [BMP7]
Mad -> Med
121861022 [BAMBI]/121878331 [BAMBI] -| tkv/sax
the complex of Med + Mad => 121866159 [EMC]/121875011 [EMC]/121878416 [EMC]
rl -| Mad; 121862102 [SMAD3]
121862102 [SMAD3] -> Med
121863264 [TMEM53]/121871867 [TMEM53] -| Mad
MAN1 -| Mad; 121862102 [SMAD3]
121861022 [BAMBI]/121878331 [BAMBI] -| babo
babo -> 121862102 [SMAD3] (phosphorylation)
Smurf -| babo
Sara -+- 121862102 [SMAD3]
the complex of Med + 121862102 [SMAD3] -> the complex of Dp + 121855567 [E2F4_5] + 121858881 [RBL1]
the complex of Dp + 121855567 [E2F4_5] + 121858881 [RBL1] =| 121854042 [MYC]
the complex of 121872928 [SKP1] + Cul1 + Roc1a -| 121862102 [SMAD3]
121876940 [SKI] --- the complex of Smr + HDAC1 + Sin3A
the complex of 121876940 [SKI] + Smr + HDAC1 + Sin3A -| Med
121878401 [TGIF1] -| 121862102 [SMAD3]
Fs -| 121872755 [INHBB]/121878748 [INHBB]
121872755 [INHBB]/121878748 [INHBB] -> 121859680 [ACVR2A]/121878057 [ACVR2A]
121861022 [BAMBI]/121878331 [BAMBI] -| sax
sax -> 121862102 [SMAD3] (phosphorylation)
Rho1 -> 121868539 [ROCK1]
mts/Pp2A-29B/121861423 [PPP2C] -> S6k (dephosphorylation)
the complex of Med + 121862102 [SMAD3] => 121856214 [PITX2]

Genes:
121868752: dorsal-ventral patterning protein Sog-like isoform X1 [K04657]
121862399: neuroblastoma suppressor of tumorigenicity 1-like [K19558]
Fs (121873253): follistatin-like [K04661]
121856318: uncharacterized protein LOC121856318 [K21283]
dpp (121861475): bone morphogenetic protein 2-like [K21283]
121872755: inhibin beta A chain-like [K22687]
121878748: inhibin beta chain-like [K22687]
121869395: protein 60A-like [K16621]
121877416: ADAMTS-like protein 4 [K23377]
121877974: ADAMTS-like protein 4 isoform X1 [K23377]
121880362: uncharacterized protein LOC121880362 [K23377]
tkv (121877380): bone morphogenetic protein receptor type-1B-like [K13578; EC 2.7.11.30]
sax (121854254): activin receptor type-1-like isoform X1 [K04675; EC 2.7.11.30]
121870633: uncharacterized protein LOC121870633 [K04671; EC 2.7.11.30]
121859680: activin receptor type-2A-like isoform X1 [K04670; EC 2.7.11.30]
121878057: activin receptor type-2A-like isoform X1 [K04670; EC 2.7.11.30]
fra (121876565): neogenin-like [K06766]
babo (121871817): TGF-beta receptor type-1-like isoform X1 [K04674; EC 2.7.11.30]
121861022: uncharacterized protein LOC121861022 [K10162]
121878331: uncharacterized protein LOC121878331 [K10162]
Mad (121858618): protein mothers against dpp-like isoform X1 [K04676]
121862102: mothers against decapentaplegic homolog 3-like [K23605]
Med (121860016): mothers against decapentaplegic homolog 4-like isoform X1 [K04501]
Smurf (121879566): E3 ubiquitin-protein ligase SMURF1-like isoform X1 [K04678; EC 2.3.2.26]
Sara (121862108): uncharacterized protein LOC121862108 isoform X1 [K04679]
Roc1a (121862336): RING-box protein 1A [K03868; EC 2.3.2.32]
Cul1 (121860947): cullin-1-like [K03347]
121872928: S-phase kinase-associated protein 1 [K03094]
rl (121878849): mitogen-activated protein kinase 1-like [K04371; EC 2.7.11.24]
121863264: uncharacterized protein LOC121863264 isoform X1 [K28359]
121871867: transmembrane protein 53-like isoform X1 [K28359]
MAN1 (121868997): uncharacterized protein LOC121868997 isoform X1 [K19410]
Rho1 (121867491): ras-like GTP-binding protein Rho1 isoform X1 [K04513]
121868539: rho-associated protein kinase 2-like isoform X1 [K04514; EC 2.7.11.39]
Pp2A-29B (121870272): serine/threonine-protein phosphatase 2A 65 kDa regulatory subunit A alpha isoform-like isoform X1 [K03456]
121861423: serine/threonine-protein phosphatase 2A catalytic subunit beta isoform-like [K04382; EC 3.1.3.16]
mts (121874497): serine/threonine-protein phosphatase 2A catalytic subunit beta isoform [K04382; EC 3.1.3.16]
S6k (121859740): ribosomal protein S6 kinase beta-1-like [K04688; EC 2.7.11.1]
121866159: uncharacterized protein LOC121866159 isoform X1 [K17696]
121875011: DNA-binding protein inhibitor ID-2-A-like [K17696]
121878416: DNA-binding protein inhibitor ID-2-B-like [K17696]
121858881: retinoblastoma-like protein 1 [K04681]
121855567: transcription factor E2F5-like [K04682]
Dp (121878303): transcription factor Dp-1-like isoform X1 [K04683]
nej (121869092): histone acetyltransferase p300-like isoform X1 [K04498; EC 2.3.1.48]
121876940: ski-like protein [K26503]
Sin3A (121868432): paired amphipathic helix protein Sin3a-like isoform X1 [K11644]
HDAC1 (121860492): probable histone deacetylase 1-B isoform X1 [K06067; EC 3.5.1.98]
Smr (121862983): uncharacterized protein LOC121862983 isoform X1 [K04650]
121878401: homeobox protein AKR-like isoform X1 [K19383]
121854042: N-myc protein-like [K04377]
121856214: pituitary homeobox 3-like [K04686]
